Methylglyoxal degradation in Caldimonas thermodepolymerans

Class: Secondary metabolite metabolism. Proteins placed by automatic annotation (unreviewed entries).

Sub-pathway: (R)-lactate from methylglyoxal
Step 1 of 2: lactoylglutathione lyase (EC 4.4.1.5). Genes: gloA (C1702_00905, A0A2S5T9P1)
  (R)-S-lactoylglutathione = methylglyoxal + glutathione [RHEA:19069]
Step 2 of 2: hydroxyacylglutathione hydrolase (EC 3.1.2.6). Genes: gloB (C1702_17495, A0A2S5T0G7)
  an S-(2-hydroxyacyl)glutathione + H2O = a 2-hydroxy carboxylate + glutathione + H(+) [RHEA:21864]
